MapMan bin: Cell division > plastid division > contractile complex > FtsZ prokaryotic-tubulin filaments > component FtsZ2
Species: Cucumis sativus
Database: MapMan bin assignment (MapMan store resource 536)
Identifier: 13.5.1.1.2
Parent bin: Cell division > plastid division > contractile complex > FtsZ prokaryotic-tubulin filaments

Genes assigned to this bin (2):
- csav3_3g037240
- csav3_6g040670
